Organism: Arabidopsis thaliana
Source: MapMan bin assignment (MapMan store resource 532)

Arp2/3 polymerization initiation complex (10):
ARP2, ARPC1A, ARPC1B, arpc2b, ARPC3, ARPC4, AT5G65274, CRK, DIS1, DIS2

SCAR/WAVE ARP2/3-activating complex (12):
- SCAR4 (SCAR family protein 4)
- ABIL2 (ABL interactor-like protein 2)
- BRK1 (BRICK1)
- GRL (transcription activator)
- ABIL1 (ABI-1-like 1)
- AT2G34150 (SCAR family protein)
- SCAR2 (SCAR homolog 2)
- PIR121 (transcription activator)
- WAVE5 (SCAR family protein)
- WAVE2 (SCAR family protein)
- ABIL4 (ABL interactor-like protein 4)
- ABIL3 (ABL interactor-like protein 3)

Profilin nucleation protein (5):
PFN2, PRF1, PRF3, PRF4, PRF5

Fimbrin factor (5):
- AT2G04750 (Actin binding Calponin homology (CH) domain-containing protein)
- AT5G48460 (Actin binding Calponin homology (CH) domain-containing protein)
- AT5G55400 (Actin binding Calponin homology (CH) domain-containing protein)
- FIM1 (fimbrin 1)
- FIM5 (fimbrin-like protein 2)

Villin factor (5):
VLN1, VLN2, VLN4, VLN5, VLN3

Formin filament elongation factor activities (21):
AFH1, AFH14, AT1G42980, AT1G59910, AT2G25050, AT2G43800, AT3G05470, AT3G07540, AT3G32400, AT5G07650, AT5G07740, AT5G07760, AT5G07770, AT5G48360, AT5G58160, FH19, FH3, FH4, Fh5, FH6, FH8

Capping protein heterodimer (2):
CPA, CPB

Factor (12):
- ADF1 (actin depolymerizing factor 1)
- ADF10 (actin depolymerizing factor 10)
- ADF11 (actin depolymerizing factor 11)
- ADF2 (actin depolymerizing factor 2)
- ADF3 (actin depolymerizing factor 3)
- ADF4 (actin depolymerizing factor 4)
- ADF5 (actin depolymerizing factor 5)
- ADF6 (actin depolymerizing factor 6)
- ADF7 (actin depolymerizing factor 7)
- ADF8 (actin depolymerizing factor 8)
- ADF9 (actin depolymerizing factor 9)
- AT3G45990 (Cofilin/tropomyosin-type actin-binding protein family)

MapMan bin: Cytoskeleton organisation > microfilament network > actin polymerisation
Identifier: 20.2.2
Parent bin: Cytoskeleton organisation > microfilament network
Child terms with annotated genes: Cytoskeleton organisation > microfilament network > actin polymerisation > Arp2/3 actin polymerization initiation complex (10); Cytoskeleton organisation > microfilament network > actin polymerisation > SCAR/WAVE ARP2/3-activating complex (12); Cytoskeleton organisation > microfilament network > actin polymerisation > profilin actin nucleation protein (5); Cytoskeleton organisation > microfilament network > actin polymerisation > fimbrin actin-crosslinking factor (5); Cytoskeleton organisation > microfilament network > actin polymerisation > villin actin-crosslinking factor (5); Cytoskeleton organisation > microfilament network > actin polymerisation > formin actin filament elongation factor activities (21); Cytoskeleton organisation > microfilament network > actin polymerisation > actin capping protein heterodimer (2); Cytoskeleton organisation > microfilament network > actin polymerisation > actin-depolymerizing factor (ADF) (12)
